Organism: Brassica rapa
Source: PlantRegMap
Method: promoter motif matches that lie in conserved elements or pass the FunTFBS conservation filter

Targets with a functional binding site (FunTFBS) (75):
LOC103846736, LOC103855024, LOC103842645, LOC103874209, LOC103853941, LOC103838237, LOC103853559, LOC103865281, LOC103837613, LOC103832153, LOC103851530, LOC103827994, LOC103868722, LOC103862170, LOC103849086, LOC103862190, TRNAP-UGG, LOC103860424, LOC103875362, LOC103833100, LOC103858563, LOC103850442, TRNAP-AGG, LOC103873129, LOC103827607,
LOC103846522, LOC103844193, LOC103860563, LOC103855299, LOC103873836, LOC103861341, LOC103871966, LOC103867536, LOC103874676, LOC103835477, LOC103841834, LOC103844032, TRNAR-ACG, LOC103842085, LOC103859200, LOC103858903, LOC103874975, LOC103873831, LOC103844592, LOC103841489, LOC103827767, LOC103857982, LOC103868771, LOC103837614, LOC103851293,
LOC103832494, LOC103846143, LOC103838271, LOC103831806, LOC103849638, LOC103857596, LOC103841653, LOC103872224, LOC103854904, LOC103860109, LOC103870827, LOC103866561, LOC103838169, LOC103829505, LOC103843310, LOC103846877, LOC103866649, LOC103853836, LOC103827975, LOC103861434, LOC103838034, LOC103848964, LOC103841408, LOC103843493, LOC103850658

Targets with a motif in a conserved element (240):
LOC103836054, LOC103858720, LOC103837915, LOC103850622, LOC103861399, LOC103873474, LOC103874354, LOC103832528, LOC103840632, LOC103840631, LOC103829559, LOC103871727, LOC103842040, LOC103841056, LOC103865726, LOC103866101, LOC103837219, LOC103838823, LOC103858760, LOC103866627, LOC103863085, LOC103838873, LOC103834091, LOC103847460, LOC103843870,
LOC103829946, LOC103874009, LOC103874775, LOC103847607, LOC103852029, LOC103861398, LOC103827839, LOC103836423, LOC103830053, LOC103834629, LOC103838030, LOC103844694, LOC103858773, LOC103835844, LOC103833087, LOC103871255, LOC103848419, LOC103851754, LOC103858885, LOC103845921, LOC103866314, LOC103836015, LOC103851604, LOC103866137, LOC103837300,
LOC103860679, LOC103855225, LOC103843926, LOC103842251, LOC103852708, LOC103875106, LOC103867989, LOC103831827, LOC103831347, LOC103859674, LOC103842978, LOC103871251, LOC103856052, LOC103836983, LOC103846398, LOC103833002, LOC103832144, LOC103851516, LOC103853807, LOC103872823, LOC103866106, LOC103838730, LOC103859493, LOC103861482, LOC103865266,
LOC103849438, LOC103834456, LOC103848475, LOC103863880, LOC103835963, LOC103866742, LOC103854897, TRNAQ-CUG, LOC103827603, LOC103869710, LOC103867182, LOC103844981, LOC103870545, LOC103858437, LOC103868427, LOC103852198, LOC103840064, LOC103875032, LOC103841175, LOC103856943, LOC103840394, LOC103858132, LOC103828084, LOC103837642, LOC103843347,
LOC103866191, LOC103831333, LOC103864472, LOC103874195, LOC103860043, LOC103860996, LOC103846646, LOC103839918, LOC103835478, LOC103831187, LOC103847106, LOC103843559, LOC103853069, LOC103859295, LOC103841010, LOC103873828, LOC103858824, LOC103840662, LOC103836326, LOC103841290, LOC103836130, LOC103869628, LOC103842377, LOC103832924, LOC103860026,
LOC103839504, LOC103853220, LOC103855932, LOC103855158, LOC103860372, LOC103843121, LOC103867059, LOC103847463, LOC103863886, LOC103852661, LOC103873260, LOC103857257, LOC103850794, LOC103864004, LOC103847455, LOC103862849, LOC103830561, LOC103857897, LOC103843416, LOC103857888, LOC103839514, LOC103853556, LOC103866066, LOC103840664, LOC103829846,
LOC103852857, LOC103830437, LOC103829190, LOC103836451, LOC103855005, LOC103844693, LOC103846160, LOC103850908, LOC103858351, LOC103843010, LOC103866138, LOC103832486, LOC103829715, LOC103855228, LOC103840754, LOC103842838, LOC103830278, LOC103834508, LOC103851032, LOC103867773, LOC103855738, LOC103833650, LOC103867881, LOC103846518, LOC103868642,
LOC103870203, LOC103867950, LOC103840734, LOC103866989, LOC103857852, LOC103844785, LOC103837012, LOC103849577, LOC103874239, LOC103839381, LOC103852062, LOC103858009, LOC103840712, LOC103867820, LOC103873492, LOC103841767, LOC103850676, LOC103830612, LOC103867298, LOC103843962, LOC103860142, LOC103862536, LOC103859774, LOC103828394, LOC103837261,
LOC103832459, LOC103869563, LOC103839772, LOC103834992, LOC103857952, LOC103847453, LOC103849623, LOC103864449, LOC103864830, LOC103873385, LOC103845517, LOC103865707, LOC103857597, LOC103841133, LOC103861647, LOC103867464, LOC103844823, LOC103857914, TRNAS-AGA, LOC103850399, LOC103846471, LOC103834742, LOC103839976, LOC103832485, LOC103833480,
LOC103870218, LOC103840842, LOC103869910, LOC103852483, LOC103870307, LOC103831312, LOC103830120, LOC103874087, LOC103855985, LOC103846532, LOC103829020, LOC103875000, LOC103858887, LOC103853805, LOC103830436

Regulon: LOC103830052 targets
